Organism: Gossypium hirsutum
Source: MapMan bin assignment (PLAZA 5.0)

Genes assigned to this bin (81):
Gohir.D07G059000, Gohir.A03G065100, Gohir.D13G068100, Gohir.D02G202100, Gohir.D13G068600, Gohir.A01G058300, Gohir.D05G370800, Gohir.D05G383600, Gohir.D06G168700, Gohir.D11G142100, Gohir.A07G155100, Gohir.D01G201500, Gohir.A12G187100, Gohir.D07G161400, Gohir.D13G068500, Gohir.D12G190100, Gohir.A03G063500, Gohir.D03G091400, Gohir.D12G151000, Gohir.A12G255000, Gohir.A09G031200, Gohir.D05G313500, Gohir.A12G146400, Gohir.D12G254200, Gohir.A11G069200,
Gohir.A09G202300, Gohir.A13G052200, Gohir.A12G255033, Gohir.A10G011800, Gohir.D11G248400, Gohir.A06G150100, Gohir.D01G044600, Gohir.D13G068700, Gohir.D05G370500, Gohir.A13G071400, Gohir.A05G312200, Gohir.D05G313400, Gohir.D05G313300, Gohir.A05G312001, Gohir.A04G005900, Gohir.D09G031400, Gohir.A10G121300, Gohir.A04G015550, Gohir.A05G328900, Gohir.D08G217800, Gohir.A07G054700, Gohir.D07G232100, Gohir.D11G073200, Gohir.A08G200600, Gohir.D10G011200,
Gohir.D09G021000, Gohir.A06G168600, Gohir.A01G157000, Gohir.A04G016100, Gohir.D05G313266, Gohir.D05G313200, Gohir.D06G156300, Gohir.A03G181500, Gohir.D05G293400, Gohir.A09G021600, Gohir.A05G292500, Gohir.D06G168600, Gohir.A07G224900, Gohir.A11G238200, Gohir.D01G153300, Gohir.A03G131700, Gohir.D09G196300, Gohir.A05G312101, Gohir.D05G317300, Gohir.A04G148100, Gohir.A11G135800, Gohir.D06G168800, Gohir.D10G145000, Gohir.D03G102800, Gohir.A01G212800,
Gohir.D12G254100, Gohir.A06G163100, Gohir.D02G155701, Gohir.D06G176300, Gohir.D05G313600, Gohir.D04G192400

MapMan bin: Cell wall organisation > pectin > modification and degradation > pectate lyase
Identifier: 21.3.5.2
Parent bin: Cell wall organisation > pectin > modification and degradation
